Organism: Lachnotalea glycerini. Proteins placed by automatic annotation (unreviewed entries).

Sub-pathway: isocitrate from oxaloacetate
Step 1 of 2: citrate synthase (unknown stereospecificity) (EC 2.3.3.16); citrate (Si)-synthase (EC 2.3.3.1). Genes: CG710_001995 (A0A318EVY5), CG710_021760 (A0A371J160)
  oxaloacetate + acetyl-CoA + H2O = citrate + CoA + H(+) [RHEA:16845]

Not placed at a step:
Other members. Genes: CG710_021275 (A0A371J2P3)

Pathway: tricarboxylic acid cycle (carbohydrate metabolism) in Lachnotalea glycerini.
